Organism: Amygdalobacter indicium CHIC02 1186E3-8, genome GCF_029101565.1 (Clostridia); 21 of 21 orthologous groups of one pathway present.

- RpsA, Ribosomal protein S1 (COG0539): PYS61_RS05715 (WP_315571517.1, 723 aa)
- RpsB, Ribosomal protein S2 (COG0052): PYS61_RS05065 (WP_315570798.1, 274 aa)
- RpsC, Ribosomal protein S3 (COG0092): PYS61_RS01335 (WP_315568493.1, 224 aa)
- RpsD, Ribosomal protein S4 or related protein (COG0522): PYS61_RS05560 (WP_315571494.1, 197 aa)
- RpsE, Ribosomal protein S5 (COG0098): PYS61_RS01280 (WP_315568476.1, 167 aa)
- RpsF, Ribosomal protein S6 (COG0360): PYS61_RS04380 (WP_315570590.1, 96 aa)
- RpsG, Ribosomal protein S7 (COG0049): PYS61_RS03995 (WP_315570446.1, 156 aa)
- RpsH, Ribosomal protein S8 (COG0096): PYS61_RS01295 (WP_315568480.1, 131 aa)
- RpsI, Ribosomal protein S9 (COG0103): PYS61_RS00170 (WP_315568164.1, 140 aa)
- RpsJ, Ribosomal protein S10 (COG0051): PYS61_RS01370 (WP_315568502.1, 103 aa)
- RpsK, Ribosomal protein S11 (COG0100): PYS61_RS01230 (WP_315568462.1, 133 aa)
- RpsL, Ribosomal protein S12 (COG0048): PYS61_RS03990 (WP_315570444.1, 142 aa)
- RpsM, Ribosomal protein S13 (COG0099): PYS61_RS01235 (WP_315568463.1, 122 aa)
- RpsN, Ribosomal protein S14 (COG0199): PYS61_RS01300 (WP_315568482.1, 61 aa)
- RpsO, Ribosomal protein S15P/S13E (COG0184): PYS61_RS05710 (WP_315567853.1, 87 aa)
- RpsP, Ribosomal protein S16 (COG0228): PYS61_RS05395 (WP_315567768.1, 81 aa)
- RpsQ, Ribosomal protein S17 (COG0186): PYS61_RS01320 (WP_315568488.1, 88 aa)
- RpsR, Ribosomal protein S18 (COG0238): PYS61_RS04390 (WP_315570593.1, 80 aa)
- RpsS, Ribosomal protein S19 (COG0185): PYS61_RS01345 (WP_315568495.1, 91 aa)
- RpsT, Ribosomal protein S20 (COG0268): PYS61_RS04185 (WP_315570523.1, 87 aa)
- RpsU, Ribosomal protein S21 (COG0828): PYS61_RS04080 (WP_066713789.1, 57 aa)

Pathway or system: Ribosome 30S subunit.
